# Cellular respiration > pyruvate oxidation > mitochondrial pyruvate dehydrogenase complex

Organism: Medicago truncatula
Source: MapMan bin assignment (PLAZA 5.0)

Cellular respiration > pyruvate oxidation > mitochondrial pyruvate dehydrogenase complex > component E1 heterodimer (3):
Medtr7g005380 Medtr5g036600 Medtr8g062670

Cellular respiration > pyruvate oxidation > mitochondrial pyruvate dehydrogenase complex > component E2 (2):
Medtr8g018770, Medtr1g091037

Cellular respiration > pyruvate oxidation > mitochondrial pyruvate dehydrogenase complex > dihydrolipoamide dehydrogenase component E3 (1):
Medtr4g123070

Cellular respiration > pyruvate oxidation > mitochondrial pyruvate dehydrogenase complex > regulation (2):
Medtr7g024460, Medtr2g045490

Identifier: 2.2.1
Parent bin: Cellular respiration > pyruvate oxidation
Child terms with annotated genes: Cellular respiration > pyruvate oxidation > mitochondrial pyruvate dehydrogenase complex > component E1 heterodimer (3); Cellular respiration > pyruvate oxidation > mitochondrial pyruvate dehydrogenase complex > component E2 (2); Cellular respiration > pyruvate oxidation > mitochondrial pyruvate dehydrogenase complex > dihydrolipoamide dehydrogenase component E3 (1); Cellular respiration > pyruvate oxidation > mitochondrial pyruvate dehydrogenase complex > regulation (2)
